Organism: Leucosporidium creatinivorum. Proteins placed by automatic annotation (unreviewed entries).

Sub-pathway: dimethylallyl diphosphate from isopentenyl diphosphate
Step 1 of 1: isopentenyl-diphosphate Delta-isomerase (EC 5.3.3.2). Genes: BCR35DRAFT_308669 (A0A1Y2DZQ2)
  isopentenyl diphosphate = dimethylallyl diphosphate [RHEA:23284]

Pathway: dimethylallyl diphosphate biosynthesis (isoprenoid biosynthesis) in Leucosporidium creatinivorum.
